Chorismate biosynthesis in Sphingobacterium detergens

Class: Metabolic intermediate biosynthesis. Proteins placed by automatic annotation (unreviewed entries).

Sub-pathway: chorismate from D-erythrose 4-phosphate and phosphoenolpyruvate
Step 3 of 7: 3-dehydroquinate dehydratase (EC 4.2.1.10). Genes: aroQ (DFQ12_1575, A0A420BJ30)
  3-dehydroquinate = 3-dehydroshikimate + H2O [RHEA:21096]
Step 5 of 7: shikimate kinase (EC 2.7.1.71). Genes: aroK (DFQ12_2716, A0A420B6Q8)
  shikimate + ATP = 3-phosphoshikimate + ADP + H(+) [RHEA:13121]
Step 6 of 7: 3-phosphoshikimate 1-carboxyvinyltransferase (EC 2.5.1.19). Genes: aroA (DFQ12_5388, A0A420AD88)
  3-phosphoshikimate + phosphoenolpyruvate = 5-O-(1-carboxyvinyl)-3-phosphoshikimate + phosphate [RHEA:21256]
Step 7 of 7: chorismate synthase (EC 4.2.3.5). Genes: aroC (DFQ12_5389, A0A420ADE4)
  5-O-(1-carboxyvinyl)-3-phosphoshikimate = chorismate + phosphate [RHEA:21020]
